LPS lipid A biosynthesis in Thiomonas delicata

Class: Bacterial outer membrane biogenesis. Proteins placed by automatic annotation (unreviewed entries).

Member: UDP-N-acetylglucosamine diphosphorylase (EC 2.7.7.23); glucosamine-1-phosphate N-acetyltransferase (EC 2.3.1.157). Genes: glmU (THIARS_40250, A0A238D041)
  N-acetyl-alpha-D-glucosamine 1-phosphate + UTP + H(+) = UDP-N-acetyl-alpha-D-glucosamine + diphosphate [RHEA:13509]
  alpha-D-glucosamine 1-phosphate + acetyl-CoA = N-acetyl-alpha-D-glucosamine 1-phosphate + CoA + H(+) [RHEA:13725]
Member: UDP-3-O-(3-hydroxymyristoyl)glucosamine N-acyltransferase (EC 2.3.1.191). Genes: lpxD (THIARS_80106, A0A238D8T9)
  a UDP-3-O-[(3R)-3-hydroxyacyl]-alpha-D-glucosamine + a (3R)-hydroxyacyl-[ACP] = a UDP-2-N,3-O-bis[(3R)-3-hydroxyacyl]-alpha-D-glucosamine + holo-[ACP] + H(+) [RHEA:53836]
Member: lipid-A-disaccharide synthase (EC 2.4.1.182). Genes: lpxB (THIARS_80109, A0A238D8K4)
  a lipid X + a UDP-2-N,3-O-bis[(3R)-3-hydroxyacyl]-alpha-D-glucosamine = a lipid A disaccharide + UDP + H(+) [RHEA:67828]
